Tryptophan metabolism - Fimbriimonas ginsengisoli
KEGG pathway fgi00380
Organism: Fimbriimonas ginsengisoli (Prokaryotes > Bacteria > Armatimonadota > Fimbriimonas)
Derived from the reference map by orthology, which does not show that the pathway is active here.
Class: Metabolism > Amino acid metabolism

Reactions:
  L-Tryptophan => L-Formylkynurenine. L-Tryptophan + Oxygen <=> L-Formylkynurenine (R00678, EC 1.13.11.52). Catalysed by indoleamine 2,3-dioxygenase: OP10G_1182.
  L-Formylkynurenine => L-Kynurenine. L-Formylkynurenine + H2O <=> Formate + L-Kynurenine (R01959, EC 3.5.1.9). Catalysed by arylformamidase: OP10G_3001.
  3-Hydroxy-L-kynurenine => 3-Hydroxyanthranilate. 3-Hydroxy-L-kynurenine + H2O <=> 3-Hydroxyanthranilate + L-Alanine (R02668, EC 3.7.1.3). Catalysed by kynureninase: OP10G_1029.
  5-Hydroxy-L-tryptophan => Serotonin. 5-Hydroxy-L-tryptophan <=> Serotonin + CO2 (R02701, EC 4.1.1.28). Catalysed by aromatic-L-amino-acid/L-tryptophan decarboxylase: OP10G_0994.
  L-Tryptophan => Tryptamine. L-Tryptophan <=> Tryptamine + CO2 (R00685, EC 4.1.1.105, 4.1.1.28). Catalysed by aromatic-L-amino-acid/L-tryptophan decarboxylase: OP10G_0994.
  3-Hydroxyanthranilate => Cinnavalininate. 2 3-Hydroxyanthranilate + 4 Oxygen <=> Cinnavalininate + 2 Superoxide + 2 Hydrogen peroxide + 2 H+ (R02670, EC 1.11.1.21). Catalysed by catalase-peroxidase: OP10G_4330.
  Indole-3-acetaldehyde => Indole-3-acetate. Indole-3-acetaldehyde + NAD+ + H2O <=> Indole-3-acetate + NADH + H+ (R02678, EC 1.2.1.3). Catalysed by aldehyde dehydrogenase (NAD+): OP10G_1997, OP10G_4534.
  L-Formylkynurenine => Formylanthranilate. L-Formylkynurenine + H2O <=> Formylanthranilate + L-Alanine (R03936, EC 3.7.1.3). Catalysed by kynureninase: OP10G_1029.
  Formylanthranilate => Anthranilate. Formylanthranilate + H2O <=> Formate + Anthranilate (R00988, EC 3.5.1.9). Catalysed by arylformamidase: OP10G_3001.
  L-Kynurenine => Anthranilate. L-Kynurenine + H2O <=> Anthranilate + L-Alanine (R00987, EC 3.7.1.3). Catalysed by kynureninase: OP10G_1029.
  2-Oxoadipate => Glutaryl-CoA. 2-Oxoadipate + CoA + NAD+ <=> Glutaryl-CoA + CO2 + NADH + H+ (R01933, EC 1.2.1.-). Catalysed by dihydrolipoyl dehydrogenase: OP10G_0848.
  Acetoacetyl-CoA => Acetyl-CoA. 2 Acetyl-CoA <=> CoA + Acetoacetyl-CoA (R00238, EC 2.3.1.9). Catalysed by acetyl-CoA C-acetyltransferase: OP10G_3501.
  5-Hydroxy-L-tryptophan => 5-Hydroxy-N-formylkynurenine. 5-Hydroxy-L-tryptophan + Oxygen <=> 5-Hydroxy-N-formylkynurenine (R02702, EC 1.13.11.52). Catalysed by indoleamine 2,3-dioxygenase: OP10G_1182.
  5-Hydroxy-N-formylkynurenine => 5-Hydroxykynurenine. 5-Hydroxy-N-formylkynurenine + H2O <=> 5-Hydroxykynurenine + Formate (R04911, EC 3.5.1.9). Catalysed by arylformamidase: OP10G_3001.
  5-Hydroxykynurenine => 5-Hydroxykynurenamine. 5-Hydroxykynurenamine + CO2 <=> 5-Hydroxykynurenine (R04909, EC 4.1.1.28). Catalysed by aromatic-L-amino-acid/L-tryptophan decarboxylase: OP10G_0994.
  5-Hydroxyindoleacetaldehyde => 5-Hydroxyindoleacetate. 5-Hydroxyindoleacetaldehyde + NAD+ + H2O <=> 5-Hydroxyindoleacetate + H+ + NADH (R04903, EC 1.2.1.3). Catalysed by aldehyde dehydrogenase (NAD+): OP10G_1997, OP10G_4534.
  Serotonin => Formyl-5-hydroxykynurenamine. Serotonin + Oxygen <=> Formyl-5-hydroxykynurenamine (R02909, EC 1.13.11.52). Catalysed by indoleamine 2,3-dioxygenase: OP10G_1182.
  Melatonin => Formyl-N-acetyl-5-methoxykynurenamine. Melatonin + Oxygen <=> Formyl-N-acetyl-5-methoxykynurenamine (R03628, EC 1.13.11.52). Catalysed by indoleamine 2,3-dioxygenase: OP10G_1182.
